A KEGG organism pathway
Organism: Actinomyces weissii (Prokaryotes > Bacteria > Actinomycetota > Actinomyces)
Genes are placed on KEGG's reference pathway by orthology. The organism may not use every step.

## Reactions
- L-Glutamate => L-Glutamyl 5-phosphate. ATP + L-Glutamate <=> ADP + L-Glutamyl 5-phosphate (R00239, EC 2.7.2.11). Catalysed by glutamate 5-kinase: proB (JG540_06445).
- L-Glutamyl 5-phosphate => L-Glutamate 5-semialdehyde. L-Glutamate 5-semialdehyde + Orthophosphate + NADP+ <=> L-Glutamyl 5-phosphate + NADPH + H+ (R03313, EC 1.2.1.41). Catalysed by glutamate-5-semialdehyde dehydrogenase: JG540_06440.

Name of this pathway: Carbapenem biosynthesis - Actinomyces weissii
KEGG pathway awe00332
Class: Metabolism > Biosynthesis of other secondary metabolites

Carbapenems are broad-spectrum beta-lactam antibiotics, which are often considered as the antibiotics of last resort. A naturally occurring carbapenem, thienamycin, was first discovered in Streptomyces cattleya. This diagram shows how a simple carbapenem, carbapenem-3-carboxylate, is synthesized from malonyl-CoA and pyrroline-5-carboxylate. For structurally complex carbapenems, such as thienamycin, olivanic acid, epi-thienamycin and carbapenems of the OA-6129 group, uncertainty remains about the mechanism and timing for the inversion of the C-5 carbapenam bridgehead, the desaturation of the C-2/C-3 bond and the attachment of the C-2 and C-6 side chains.
